Methylglyoxal degradation in Rhodoplanes roseus

Class: Secondary metabolite metabolism. Proteins placed by automatic annotation (unreviewed entries).

Sub-pathway: (R)-lactate from methylglyoxal
Step 2 of 2: hydroxyacylglutathione hydrolase (EC 3.1.2.6). Genes: gloB (CH341_22345, A0A327KQG3)
  an S-(2-hydroxyacyl)glutathione + H2O = a 2-hydroxy carboxylate + glutathione + H(+) [RHEA:21864]
